# Pyrimidine metabolism - Moraxella nonliquefaciens
KEGG pathway mnn00240
Organism: Moraxella nonliquefaciens (Prokaryotes > Bacteria > other Gammaproteobacteria > Moraxella)
Projected from a reference pathway through KEGG orthologs, so not all of it need apply to this organism.
Class: Metabolism > Nucleotide metabolism

## Pyrimidine deoxyribonucleotide biosynthesis, UDP => dTTP (module M00938, complete in this genome)
Step 1: UDP => dUDP. dUDP + Thioredoxin disulfide + H2O <=> Thioredoxin + UDP (R02018, EC 1.17.4.1). Catalysed by ribonucleoside-diphosphate reductase alpha chain: nrdA (I6G26_07075); ribonucleoside-diphosphate reductase beta chain: nrdB (I6G26_07975).
Step 2: dUDP <=> dUTP. ATP + dUDP <=> ADP + dUTP (R02331, EC 2.7.4.6). Catalysed by nucleoside-diphosphate kinase: ndk (I6G26_06035).
Step 3: dUTP => dUMP. dUTP + H2O <=> dUMP + Diphosphate (R02100, EC 3.6.1.23). Catalysed by dUTP diphosphatase: dut (I6G26_09425).
Step 4: dUMP => dTMP. dUMP + 5,10-Methylenetetrahydrofolate <=> Dihydrofolate + dTMP (R02101, EC 2.1.1.45). Catalysed by thymidylate synthase: I6G26_09665.
Step 5: dTMP => dTDP. ATP + dTMP <=> ADP + dTDP (R02094, EC 2.7.4.9). Catalysed by dTMP kinase: tmk (I6G26_01610).
Step 6: dTDP <=> dTTP. ATP + dTDP <=> ADP + dTTP (R02093, EC 2.7.4.6). Catalysed by nucleoside-diphosphate kinase: ndk.

## Pyrimidine ribonucleotide biosynthesis, UMP => UDP/UTP,CDP/CTP (module M00052, complete in this genome)
Step 1: UMP <=> UDP. ATP + UMP <=> ADP + UDP (R00158, EC 2.7.4.22). Catalysed by uridylate kinase: pyrH (I6G26_03875).
Step 2: UDP <=> UTP. ATP + UDP <=> ADP + UTP (R00156, EC 2.7.4.6). Catalysed by nucleoside-diphosphate kinase: ndk.
Step 3: UTP => CTP. ATP + UTP + Ammonia <=> ADP + Orthophosphate + CTP (R00571, EC 6.3.4.2). Catalysed by CTP synthase: I6G26_05215. Alternatively: ATP + UTP + L-Glutamine + H2O <=> ADP + Orthophosphate + CTP + L-Glutamate (R00573, EC 6.3.4.2). Catalysed by CTP synthase: I6G26_05215.
Step 4: CTP <=> CDP. ATP + CDP <=> ADP + CTP (R00570, EC 2.7.4.6). Catalysed by nucleoside-diphosphate kinase: ndk.

## Deoxyribonucleotide biosynthesis, ADP/GDP/CDP/UDP => dATP/dGTP/dCTP/dUTP (module M00053, complete in this genome)
Step 1: ADP => dADP. dADP + Thioredoxin disulfide + H2O <=> Thioredoxin + ADP (R02017, EC 1.17.4.1). Catalysed by ribonucleoside-diphosphate reductase alpha chain: nrdA; ribonucleoside-diphosphate reductase beta chain: nrdB.
Step 2: dADP => dATP. ATP + dADP <=> ADP + dATP (R01137, EC 2.7.4.6). Catalysed by nucleoside-diphosphate kinase: ndk.
Step 3: New starting compound: GDP => dGDP. dGDP + Thioredoxin disulfide + H2O <=> GDP + Thioredoxin (R02019, EC 1.17.4.1). Catalysed by ribonucleoside-diphosphate reductase alpha chain: nrdA; ribonucleoside-diphosphate reductase beta chain: nrdB.
Step 4: dGDP => dGTP. ATP + dGDP <=> ADP + dGTP (R01857, EC 2.7.4.6). Catalysed by nucleoside-diphosphate kinase: ndk.
Step 5: New starting compound: CDP => dCDP. dCDP + Thioredoxin disulfide + H2O <=> Thioredoxin + CDP (R02024, EC 1.17.4.1). Catalysed by ribonucleoside-diphosphate reductase alpha chain: nrdA; ribonucleoside-diphosphate reductase beta chain: nrdB.
Step 6: dCDP <=> dCTP. ATP + dCDP <=> ADP + dCTP (R02326, EC 2.7.4.6). Catalysed by nucleoside-diphosphate kinase: ndk.
Step 7: New starting compound: UDP => dUDP. Reaction R02018 (nrdA, nrdB), as in step 1 of module M00938.
Step 8: dUDP <=> dUTP. Reaction R02331 (ndk), as in step 2 of module M00938.

## De novo pyrimidine biosynthesis, glutamine (+ PRPP) => UMP (module M00051, partly present)
Step 1: L-Glutamine => Carbamoyl phosphate. 2 ATP + L-Glutamine + HCO3- + H2O <=> 2 ADP + Orthophosphate + L-Glutamate + Carbamoyl phosphate (R00575, EC 6.3.5.5). Catalysed by carbamoyl-phosphate synthase large subunit: carB (I6G26_09095); carbamoyl-phosphate synthase small subunit: carA (I6G26_09065).
Step 2: Carbamoyl phosphate => N-Carbamoyl-L-aspartate. Carbamoyl phosphate + L-Aspartate <=> Orthophosphate + N-Carbamoyl-L-aspartate (R01397, EC 2.1.3.2). Catalysed by aspartate carbamoyltransferase catalytic subunit: I6G26_03595.
Step 3: N-Carbamoyl-L-aspartate <=> (S)-Dihydroorotate. (S)-Dihydroorotate + H2O <=> N-Carbamoyl-L-aspartate (R01993, EC 3.5.2.3). Catalysed by dihydroorotase: pyrC (I6G26_09290), I6G26_03605.
Step 4: (S)-Dihydroorotate <=> Orotate. (S)-Dihydroorotate + Quinone <=> Orotate + Hydroquinone (R01868, EC 1.3.5.2). Catalysed by dihydroorotate dehydrogenase: I6G26_07090.
Step 5: Orotate + 5-Phospho-alpha-D-ribose 1-diphosphate <=> Orotidine 5'-phosphate. Orotidine 5'-phosphate + Diphosphate <=> Orotate + 5-Phospho-alpha-D-ribose 1-diphosphate (R01870, EC 2.4.2.10). Catalysed by orotate phosphoribosyltransferase: pyrE (I6G26_03745).
Step 6: Orotidine 5'-phosphate => UMP. Orotidine 5'-phosphate <=> UMP + CO2 (R00965, EC 4.1.1.23). Catalysed by orotidine-5'-phosphate decarboxylase: pyrF (I6G26_06325).

## Further reactions
* Uracil => (Z)-3-Ureidoacrylate peracid. Uracil + Reduced FMN + Oxygen <=> (Z)-3-Ureidoacrylate peracid + FMN (R09936, EC 1.14.99.46). Catalysed by flavin reductase: I6G26_07655.
* 3-Oxopropanoate => 3-Hydroxypropanoate. 3-Hydroxypropanoate + NADP+ <=> 3-Oxopropanoate + NADPH + H+ (R09289, EC 1.1.1.-). Catalysed by 3-hydroxy acid dehydrogenase / malonic semialdehyde reductase: I6G26_03660.
* Uracil => UMP. UMP + Diphosphate <=> Uracil + 5-Phospho-alpha-D-ribose 1-diphosphate (R00966, EC 2.4.2.9). Catalysed by uracil phosphoribosyltransferase: upp (I6G26_01305).
* UMP => Uridine. UMP + H2O <=> Uridine + Orthophosphate (R00963, EC 3.1.3.5). Catalysed by 5'-nucleotidase: I6G26_02595.
* dUMP => dUDP. ATP + dUMP <=> ADP + dUDP (R02098, EC 2.7.4.9). Catalysed by dTMP kinase: tmk.
* dUMP => Deoxyuridine. dUMP + H2O <=> Deoxyuridine + Orthophosphate (R02102, EC 3.1.3.5). Catalysed by 5'-nucleotidase: I6G26_02595.
* dTMP => Thymidine. dTMP + H2O <=> Thymidine + Orthophosphate (R01569, EC 3.1.3.5). Catalysed by 5'-nucleotidase: I6G26_02595.
* dTTP => dTMP. dTTP + H2O <=> dTMP + Diphosphate (R11323, EC 3.6.1.9, 3.6.1.-). Catalysed by nucleoside triphosphate diphosphatase: mazG (I6G26_01260); nucleoside triphosphate pyrophosphatase: maf (I6G26_02070).
* UTP => UMP. UTP + H2O <=> UMP + Diphosphate (R00662, EC 3.6.1.9, 3.6.1.-). Catalysed by nucleoside triphosphate diphosphatase: mazG; nucleoside triphosphate pyrophosphatase: maf.
* CTP => CMP. CTP + H2O <=> CMP + Diphosphate (R00515, EC 3.6.1.9, 3.6.1.-). Catalysed by nucleoside triphosphate diphosphatase: mazG; nucleoside triphosphate pyrophosphatase: maf.
* CMP => Cytidine. CMP + H2O <=> Cytidine + Orthophosphate (R00511, EC 3.1.3.5). Catalysed by 5'-nucleotidase: I6G26_02595.
* CMP <=> CDP. ATP + CMP <=> ADP + CDP (R00512, EC 2.7.4.25). Catalysed by CMP/dCMP kinase: I6G26_06300.
* dCMP => Deoxycytidine. dCMP + H2O <=> Deoxycytidine + Orthophosphate (R01664, EC 3.1.3.5). Catalysed by 5'-nucleotidase: I6G26_02595.
* dCMP <=> dCDP. ATP + dCMP <=> ADP + dCDP (R01665, EC 2.7.4.25). Catalysed by CMP/dCMP kinase: I6G26_06300.
* 2'-Deoxy-5-hydroxymethylcytidine-5'-diphosphate => 2'-Deoxy-5-hydroxymethylcytidine-5'-triphosphate. 2'-Deoxy-5-hydroxymethylcytidine-5'-diphosphate + ATP <=> 2'-Deoxy-5-hydroxymethylcytidine-5'-triphosphate + ADP (R00139, EC 2.7.4.6). Catalysed by nucleoside-diphosphate kinase: ndk.
* dCTP => dUTP. dCTP + H2O <=> dUTP + Ammonia (R02325, EC 3.5.4.13). Catalysed by dCTP deaminase: I6G26_07970.

## Compounds on the reference map, across all species
UDP; DNA; RNA; CMP; CTP; L-Glutamine; UTP; Urea; beta-Alanine; UMP; Uracil; CDP; 5-Phospho-alpha-D-ribose 1-diphosphate; Carbamoyl phosphate; Thymine; Thymidine; 3-Oxopropanoate; dCMP; Orotate; Uridine; (S)-Dihydroorotate; dTDP; dTMP; dUMP; Cytosine; Malonate; 5,6-Dihydrouracil; N-Carbamoyl-L-aspartate; dCTP; dTTP; dUTP; Cytidine; Deoxyuridine; 2-Deoxy-D-ribose 1-phosphate; dCDP; Barbiturate; Deoxycytidine; 3',5'-Cyclic CMP; 3-Hydroxypropanoate; Orotidine 5'-phosphate; Pseudouridine 5'-phosphate; (R)-3-Amino-2-methylpropanoate; dUDP; 3'-UMP; Carbamate; Pseudouridine; Methylmalonate; 2',3'-Cyclic CMP; 2',3'-Cyclic UMP; 5-Methylcytosine; 3-Ureidopropionate; 5-Hydroxymethyldeoxycytidylate; 5-Methylbarbiturate; 3'-CMP; P1,P4-Bis(5'-uridyl) tetraphosphate; 2'-Deoxy-5-hydroxymethylcytidine-5'-diphosphate; 2'-Deoxy-5-hydroxymethylcytidine-5'-triphosphate; 3-Oxo-3-ureidopropanoate; (Z)-3-Ureidoacrylate peracid; (Z)-3-Peroxyaminoacrylate; Aminoacrylate; Ureidoacrylate; 3-Oxo-3-ureidoisobutyrate; (R)-5,6-Dihydrothymine; (R)-3-Ureidoisobutyrate; 3',5'-Cyclic UMP

## Modules complete in this genome
* Pyrimidine ribonucleotide biosynthesis, UMP => UDP/UTP,CDP/CTP (M00052)
* Deoxyribonucleotide biosynthesis, ADP/GDP/CDP/UDP => dATP/dGTP/dCTP/dUTP (M00053)
* Pyrimidine deoxyribonucleotide biosynthesis, UDP => dTTP (M00938)

## Related pathways
* Pentose phosphate pathway; Arginine biosynthesis; Alanine, aspartate and glutamate metabolism; Valine, leucine and isoleucine degradation; beta-Alanine metabolism
